Organism: Aspergillus novofumigatus IBT 16806. Proteins placed by automatic annotation (unreviewed entries).

Member: adenylyl-sulfate kinase (EC 2.7.1.25); sulfate adenylyltransferase (EC 2.7.7.4). Genes: MET3 (P174DRAFT_443651, A0A2I1C1Z0)
  adenosine 5'-phosphosulfate + ATP = 3'-phosphoadenylyl sulfate + ADP + H(+) [RHEA:24152]
  sulfate + ATP + H(+) = adenosine 5'-phosphosulfate + diphosphate [RHEA:18133]

Pathway: sulfate assimilation (sulfur metabolism) in Aspergillus novofumigatus IBT 16806.
